Polypeptide chain elongation in Bradyrhizobium nitroreducens

Class: Protein biosynthesis. Proteins placed by automatic annotation (unreviewed entries).

Other members. Genes: efp (TSA1_13150, A0A2M6UAG4)
